Cell wall organisation > cell wall proteins > hydroxyproline-rich glycoprotein activities > proline-rich protein activities
Citrus clementina, MapMan bin assignment (PLAZA 5.0)

Identifier: 21.4.1.2
Parent bin: Cell wall organisation > cell wall proteins > hydroxyproline-rich glycoprotein activities
Child terms with annotated genes: Cell wall organisation > cell wall proteins > hydroxyproline-rich glycoprotein activities > proline-rich protein activities > glycoprotein (3)

Cell wall organisation > cell wall proteins > hydroxyproline-rich glycoprotein activities > proline-rich protein activities > glycoprotein (3):
LOC18047703, LOC18047702, LOC18043431
